Phospholipid metabolism in marine gamma proteobacterium HTCC2143

Class: Lipid metabolism. Proteins placed by automatic annotation (unreviewed entries).

Member: phosphate acyltransferase (EC 2.3.1.274). Genes: plsX (GP2143_06514, A0YGQ6)
  a fatty acyl-[ACP] + phosphate = an acyl phosphate + holo-[ACP] [RHEA:42292]
